Vitamins and Cofactor Biosynthesis in Seinonella peptonophila DSM 44666
Subsystem of EMBL GEMs Seinonella peptonophila DSM 44666, a genome-scale metabolic model of Seinonella peptonophila DSM 44666. It holds 5 reactions and 5 genes.
The model file names no subsystems; reactions are grouped by the subsystem or pathway that their identifiers have in BiGG, VMH, KEGG or MetaCyc, so a group may be only a fragment of its pathway.

- Chorismate + H+ + IMP + Phosphoenolpyruvate → CO2 + 2 Phosphate + Pyruvate + Futalosine in the cytosol. Futalosine synthase, encoded by WP_073151282.1.
- H2O + Futalosine → Hypoxanthine + De-hypoxanthine futalosine in the cytosol. Futalosine hydrolase (EC 3.2.2.26), no gene assigned.
- 2 S-Adenosyl-L-methionine + 2 Flavodoxin reduced + De-hypoxanthine futalosine → 2 5'-Deoxyadenosine + 2 Flavodoxin semi oxidized + 2 L-Methionine + Cyclic de-hypoxanthine futalosine in the cytosol. Dehypoxanthinylfutalosine cyclase, encoded by WP_073152456.1 or WP_073154334.1.
- Cyclic de-hypoxanthine futalosine → 1,4-Dihydroxy-2-naphthoate + D-Glyceraldehyde in the cytosol. 1,4-dihydroxy-6-naphthoate synthase, encoded by WP_073155305.1.
- D-4'-Phosphopantothenate + CTP + L-Cysteine → N-((R)-4-Phosphopantothenoyl)-L-cysteine + CDP + H+ + Phosphate in the cytosol. Phosphopantothenate-cysteine ligase (EC 6.3.2.5), encoded by WP_073153087.1.

Genes: WP_073155305.1, WP_073152456.1, WP_073154334.1, WP_073151282.1, WP_073153087.1